Degradation of flavonoids - Treponema rectale
KEGG pathway trc00946
Organism: Treponema rectale (Prokaryotes > Bacteria > Spirochaetota > Treponema)
Projected from a reference pathway through KEGG orthologs, so not all of it need apply to this organism.
Class: Metabolism > Biosynthesis of other secondary metabolites

[Reactions]
* Daidzin => Daidzein. Daidzin + H2O <=> Daidzein + beta-D-Glucose (R13051, EC 3.2.1.21). Catalysed by beta-glucosidase: DYE49_00415, DYE49_00580, DYE49_01005, DYE49_01710, DYE49_01720, DYE49_02205, DYE49_03240, DYE49_03270, DYE49_03310, DYE49_03315, DYE49_03345, DYE49_04245, DYE49_09045, DYE49_09070, DYE49_09795.
* Genistin => Genistein. Genistin + H2O <=> Genistein + beta-D-Glucose (R13052, EC 3.2.1.21). Catalysed by beta-glucosidase: DYE49_00415, DYE49_00580, DYE49_01005, DYE49_01710, DYE49_01720, DYE49_02205, DYE49_03240, DYE49_03270, DYE49_03310, DYE49_03315, DYE49_03345, DYE49_04245, DYE49_09045, DYE49_09070, DYE49_09795.
* Isoquercitrin => Quercetin. Isoquercitrin + H2O <=> Quercetin + beta-D-Glucose (R13065, EC 3.2.1.21). Catalysed by beta-glucosidase: DYE49_00415, DYE49_00580, DYE49_01005, DYE49_01710, DYE49_01720, DYE49_02205, DYE49_03240, DYE49_03270, DYE49_03310, DYE49_03315, DYE49_03345, DYE49_04245, DYE49_09045, DYE49_09070, DYE49_09795.
* Naringenin 7-O-beta-D-glucoside => Naringenin. Naringenin 7-O-beta-D-glucoside + H2O <=> Naringenin + beta-D-Glucose (R13081, EC 3.2.1.21). Catalysed by beta-glucosidase: DYE49_00415, DYE49_00580, DYE49_01005, DYE49_01710, DYE49_01720, DYE49_02205, DYE49_03240, DYE49_03270, DYE49_03310, DYE49_03315, DYE49_03345, DYE49_04245, DYE49_09045, DYE49_09070, DYE49_09795.
